Pathway: Mycolic acid biosynthesis - Candidatus Kinetoplastidibacterium stringomonadis
KEGG pathway kon00074
Organism: Candidatus Kinetoplastidibacterium stringomonadis (Prokaryotes > Bacteria > Betaproteobacteria > Kinetoplastidibacterium)
The steps and any description are KEGG's general ones. This genome's genes are matched to them by orthology.
Class: Metabolism > Lipid metabolism

[Reactions]
Malonyl-CoA + Acyl-carrier protein => Malonyl-[acyl-carrier protein]. Malonyl-CoA + Acyl-carrier protein <=> CoA + Malonyl-[acyl-carrier protein] (R01626, EC 2.3.1.39). Catalysed by [acyl-carrier-protein] S-malonyltransferase: CONE_0709.
Apo-[acyl-carrier protein] => Acyl-carrier protein. CoA + Apo-[acyl-carrier protein] <=> Adenosine 3',5'-bisphosphate + Acyl-carrier protein (R01625, EC 2.7.8.7). Catalysed by holo-[acyl-carrier protein] synthase: CONE_0395.

[Other genes on the map]
CONE_0707: acyl carrier protein [K02078]
